Peptidoglycan biosynthesis in Flavobacterium omnivorum

Class: Cell wall biogenesis. Proteins placed by automatic annotation (unreviewed entries).

Member: D-alanine--D-alanine ligase (EC 6.3.2.4). Genes: ddl (SAMN04488062_12721, A0A1G8INI3)
  2 D-alanine + ATP = D-alanyl-D-alanine + ADP + phosphate + H(+) [RHEA:11224]
Member: UDP-N-acetylmuramate dehydrogenase (EC 1.3.1.98). Genes: murB (SAMN04488062_102313, A0A1G7XH29)
  UDP-N-acetyl-alpha-D-muramate + NADP(+) = UDP-N-acetyl-3-O-(1-carboxyvinyl)-alpha-D-glucosamine + NADPH + H(+) [RHEA:12248]
Member: glutamate racemase (EC 5.1.1.3). Genes: murI (SAMN04488062_101311, A0A1G7W405)
  L-glutamate = D-glutamate [RHEA:12813]
Member: UDP-N-acetylmuramoyl-L-alanine--D-glutamate ligase (EC 6.3.2.9). Genes: murD (SAMN04488062_12518, A0A1G8IBZ2)
  UDP-N-acetyl-alpha-D-muramoyl-L-alanine + D-glutamate + ATP = UDP-N-acetyl-alpha-D-muramoyl-L-alanyl-D-glutamate + ADP + phosphate + H(+) [RHEA:16429]
Member: UDP-N-acetylglucosamine 1-carboxyvinyltransferase (EC 2.5.1.7). Genes: murA (SAMN04488062_102233, A0A1G7XAB7)
  phosphoenolpyruvate + UDP-N-acetyl-alpha-D-glucosamine = UDP-N-acetyl-3-O-(1-carboxyvinyl)-alpha-D-glucosamine + phosphate [RHEA:18681]
Member: UDP-N-acetylmuramate--L-alanine ligase (EC 6.3.2.8). Genes: murC (SAMN04488062_12521, A0A1G8IBJ2)
  UDP-N-acetyl-alpha-D-muramate + L-alanine + ATP = UDP-N-acetyl-alpha-D-muramoyl-L-alanine + ADP + phosphate + H(+) [RHEA:23372]
Member: UDP-N-acetylmuramoyl-L-alanyl-D-glutamate--2,6-diaminopimelate ligase (EC 6.3.2.13). Genes: murE (SAMN04488062_12516, A0A1G8IAS7)
  UDP-N-acetyl-alpha-D-muramoyl-L-alanyl-D-glutamate + meso-2,6-diaminopimelate + ATP = UDP-N-acetyl-alpha-D-muramoyl-L-alanyl-gamma-D-glutamyl-meso-2,6-diaminopimelate + ADP + phosphate + H(+) [RHEA:23676]
Member: peptidoglycan glycosyltransferase (EC 2.4.99.28). Genes: mtgA (SAMN04488062_101141, A0A1G7VRZ1)
  [GlcNAc-(1->4)-Mur2Ac(oyl-L-Ala-gamma-D-Glu-L-Lys-D-Ala-D-Ala)](n)-di-trans,octa-cis-undecaprenyl diphosphate + beta-D-GlcNAc-(1->4)-Mur2Ac(oyl-L-Ala-gamma-D-Glu-L-Lys-D-Ala-D-Ala)-di-trans,octa-cis-undecaprenyl diphosphate = [GlcNAc-(1->4)-Mur2Ac(oyl-L-Ala-gamma-D-Glu-L-Lys-D-Ala-D-Ala)](n+1)-di-trans,octa-cis-undecaprenyl diphosphate + di-trans,octa-cis-undecaprenyl diphosphate + H(+) [RHEA:23708]
Member: UDP-N-acetylmuramoyl-tripeptide--D-alanyl-D-alanine ligase (EC 6.3.2.10). Genes: murF (SAMN04488062_1283, A0A1G8IRA6)
  D-alanyl-D-alanine + UDP-N-acetyl-alpha-D-muramoyl-L-alanyl-gamma-D-glutamyl-meso-2,6-diaminopimelate + ATP = UDP-N-acetyl-alpha-D-muramoyl-L-alanyl-gamma-D-glutamyl-meso-2,6-diaminopimeloyl-D-alanyl-D-alanine + ADP + phosphate + H(+) [RHEA:28374]
Member: phospho-N-acetylmuramoyl-pentapeptide-transferase (EC 2.7.8.13). Genes: mraY (SAMN04488062_12517, A0A1G8IBU2)
  UDP-N-acetyl-alpha-D-muramoyl-L-alanyl-gamma-D-glutamyl-meso-2,6-diaminopimeloyl-D-alanyl-D-alanine + di-trans,octa-cis-undecaprenyl phosphate = di-trans,octa-cis-undecaprenyl diphospho-N-acetyl-alpha-D-muramoyl-L-alanyl-D-glutamyl-meso-2,6-diaminopimeloyl-D-alanyl-D-alanine + UMP [RHEA:28386]
Member: undecaprenyldiphospho-muramoylpentapeptide beta-N-acetylglucosaminyltransferase (EC 2.4.1.227). Genes: murG (SAMN04488062_12520, A0A1G8IBD5)
  di-trans,octa-cis-undecaprenyl diphospho-N-acetyl-alpha-D-muramoyl-L-alanyl-D-glutamyl-meso-2,6-diaminopimeloyl-D-alanyl-D-alanine + UDP-N-acetyl-alpha-D-glucosamine = di-trans,octa-cis-undecaprenyl diphospho-[N-acetyl-alpha-D-glucosaminyl-(1->4)]-N-acetyl-alpha-D-muramoyl-L-alanyl-D-glutamyl-meso-2,6-diaminopimeloyl-D-alanyl-D-alanine + UDP + H(+) [RHEA:31227]
Other members. Genes: SAMN04488062_101410 (A0A1G7WEA1), SAMN04488062_103240 (A0A1G7YKB7), SAMN04488062_103246 (A0A1G7YLI2), SAMN04488062_11916 (A0A1G8GTJ2)
